Nostoc_muscorum_FACHB-395_SEED_model (elenagasl/regolith-fertilization-models): Propanoate metabolism
Organism: Desmonostoc muscorum
5 reactions and 4 genes.
The model file names no subsystems; reactions are grouped by the subsystem or pathway that their identifiers have in BiGG, VMH, KEGG or MetaCyc, so a group may be only a fragment of its pathway.

- Pyruvate + D-methylmalonyl-CoA <-> Oxaloacetate + Propionyl-CoA in the cytosol_0. (S)-2-Methyl-3-oxopropanoyl-CoA:pyruvate carboxyltransferase (EC 2.1.3.1), encoded by fig|2692907.3.peg.3603.
- Pyruvate + Malonyl-CoA <-> Acetyl-CoA + Oxaloacetate in the cytosol_0. Malonyl CoA pyruvate carboxytransferase (EC 2.1.3.1), encoded by fig|2692907.3.peg.3603.
- NADP + CoA + 3-Oxopropanoate <-> NADPH + H+ + Malonyl-CoA in the cytosol_0. 3 oxopropanoate NADP plus oxidoreductase CoA malonylating (EC 1.2.1.-, 1.2.1.18, 1.2.1.75), encoded by fig|2692907.3.peg.4571.
- ATP + Propionate <-> ADP + Propionyl phosphate in the cytosol_0. ATP propanoate phosphotransferase (EC 2.7.2.1, 2.7.2.15), encoded by fig|2692907.3.peg.3204.
- NAD + 2-Hydroxybutyrate <-> NADH + H+ + 2-Oxobutyrate in the cytosol_0. 2-Hydroxybutyrate:NAD+ oxidoreductase (EC 1.1.1.27), encoded by fig|2692907.3.peg.8805.